Non-phosphorylated Entner-Doudoroff pathway in Dactylococcopsis salina PCC 8305

Genome GCF_000317615.1 (Cyanobacteriota); 2 of 11 orthologous groups present.

- GntF, Gluconate kinase (COG1070; EC 2.7.1.12): DACSA_RS16660 (WP_041235558.1, 413 aa)
  D-gluconate + ATP = 6-phospho-D-gluconate + ADP + H(+)
- Gad, Gluconate dehydratase (COG4948; EC 4.2.1.39): DACSA_RS03915 (WP_015228527.1, 300 aa), DACSA_RS15005 (WP_015230563.1, 361 aa)
  D-gluconate = 2-dehydro-3-deoxy-D-gluconate + H2O
Not found in this genome: Gdh (COG1063), Gld (COG2303), Gnl (COG3386), GntK (COG3265), CutA (COG1529), CutB (COG1319), CutC (COG2080), GckA (COG2379), GarK (COG1929)
